Ribosome biogenesis in eukaryotes - Candidatus Competibacteraceae bacterium Lyne_18-Q3-R50-59_BATAC.383_cln
KEGG pathway cbly03008
Organism: Candidatus Competibacteraceae bacterium Lyne_18-Q3-R50-59_BATAC.383_cln (Prokaryotes > Bacteria > other Gammaproteobacteria > unclassified Gammaproteobacteria)
Genes are placed on KEGG's reference pathway by orthology. The organism may not use every step.
Only part of this genome's gene assignments is listed here.
Class: Genetic Information Processing > Translation

## Genes
rnc (IPM89_08565): ribonuclease III [K03685; EC 3.1.26.3]
orn (IPM89_10145): oligoribonuclease [K13288; EC 3.1.-.-]
